Pathway: Cobalamin transport and metabolism - Pseudomonas cannabina pv. alisalensis
KEGG pathway pcab04980
Organism: Pseudomonas cannabina pv. alisalensis (Prokaryotes > Bacteria > other Gammaproteobacteria > Pseudomonas)
The steps and any description are KEGG's general ones. This genome's genes are matched to them by orthology.
Class: Organismal Systems > Digestive system

Interactions and regulation (reference wiring, genes placed by orthology):
  Key: -> activation, -| inhibition, => induced expression, =| repressed expression, --- binding, -+- dissociation, ..> indirect effect, -/- lost interaction, ... state change.
  JGS08_21415 [MMAB] -> Cob(II)alamin (binding/association)

Genes:
  JGS08_21415: cob(I)yrinic acid a,c-diamide adenosyltransferase [K00798; EC 2.5.1.17]
  metH (JGS08_13910): methionine synthase [K00548; EC 2.1.1.13]
